Organism: Oryza sativa Japonica Group
Source: MapMan bin assignment (MapMan store resource 541)

Genes assigned to this bin (3):
- LOC4347821 (cysteine--tRNA ligase CPS1 homolog, chloroplastic/mitochondrial-like)
- LOC4348825 (cysteine--tRNA ligase, chloroplastic/mitochondrial)
- LOC9270000 (cysteine--tRNA ligase CPS1, chloroplastic/mitochondrial)

MapMan bin: Protein biosynthesis > aminoacyl-tRNA synthetase activities > cysteine-tRNA ligase
Identifier: 17.2.5
Parent bin: Protein biosynthesis > aminoacyl-tRNA synthetase activities
